Methane metabolism - Bacteroides eggerthii
KEGG pathway beg00680
Organism: Bacteroides eggerthii (Prokaryotes > Bacteria > Bacteroidota > Bacteroides)
Derived from the reference map by orthology, which does not show that the pathway is active here.
Class: Metabolism > Energy metabolism

Serine biosynthesis, glycerate-3P => serine (module M00020, complete in this genome)
1. 3-Phospho-D-glycerate => 3-Phosphonooxypyruvate. 3-Phospho-D-glycerate + NAD+ <=> 3-Phosphonooxypyruvate + NADH + H+ (R01513, EC 1.1.1.95). Catalysed by D-3-phosphoglycerate dehydrogenase / 2-oxoglutarate reductase: INE88_03462.
2. 3-Phosphonooxypyruvate => O-Phospho-L-serine. O-Phospho-L-serine + 2-Oxoglutarate <=> 3-Phosphonooxypyruvate + L-Glutamate (R04173, EC 2.6.1.52). Catalysed by phosphoserine aminotransferase: serC (INE88_03461).
3. O-Phospho-L-serine => L-Serine. O-Phospho-L-serine + H2O <=> L-Serine + Orthophosphate (R00582, EC 3.1.3.3). Catalysed by phosphoserine phosphatase: serB (INE88_03751).

Formaldehyde assimilation, ribulose monophosphate pathway (module M00345, partly present)
1. D-Ribulose 5-phosphate + Formaldehyde => D-arabino-Hex-3-ulose 6-phosphate. Reaction R05338. No gene is listed for this step.
2. D-arabino-Hex-3-ulose 6-phosphate => D-Fructose 6-phosphate. Reaction R05339. No gene is listed for this step.
3. D-Fructose 6-phosphate => D-Fructose 1,6-bisphosphate. ATP + D-Fructose 6-phosphate <=> ADP + D-Fructose 1,6-bisphosphate (R00756, EC 2.7.1.11). Catalysed by 6-phosphofructokinase 1: pfkA_1 (INE88_00970), pfkA_2 (INE88_01037); ATP-dependent phosphofructokinase / diphosphate-dependent phosphofructokinase: pfp_2 (INE88_01687).
4. D-Fructose 1,6-bisphosphate <=> D-Glyceraldehyde 3-phosphate. D-Fructose 1,6-bisphosphate <=> Glycerone phosphate + D-Glyceraldehyde 3-phosphate (R01068, EC 4.1.2.13). Catalysed by fructose-bisphosphate aldolase, class II: fda (INE88_03139); fructose-bisphosphate aldolase, class I: fbaB (INE88_01033).

Further reactions
Glycine => L-Serine. 5,10-Methylenetetrahydrofolate + Glycine + H2O <=> Tetrahydrofolate + L-Serine (R00945, EC 2.1.2.1). Catalysed by glycine hydroxymethyltransferase: glyA (INE88_03676).
Hydroxypyruvate => D-Glycerate. D-Glycerate + NAD+ <=> Hydroxypyruvate + NADH + H+ (R01388, EC 1.1.1.29). Catalysed by glycerate dehydrogenase: hpr (INE88_03443).
2-Phospho-D-glycerate <=> Phosphoenolpyruvate. 2-Phospho-D-glycerate <=> Phosphoenolpyruvate + H2O (R00658, EC 4.2.1.11). Catalysed by enolase 1/2/3: eno (INE88_03128).
Oxaloacetate => (S)-Malate. (S)-Malate + NAD+ <=> Oxaloacetate + NADH + H+ (R00342, EC 1.1.1.37). Catalysed by malate dehydrogenase: mdh_1 (INE88_01233), mdh_2 (INE88_01362).
Acetate <=> Acetyl phosphate. ATP + Acetate <=> ADP + Acetyl phosphate (R00315, EC 2.7.2.1). Catalysed by acetate kinase: ackA (INE88_01514).
Acetyl phosphate <=> Acetyl-CoA. Acetyl-CoA + Orthophosphate <=> CoA + Acetyl phosphate (R00230, EC 2.3.1.8). Catalysed by phosphate acetyltransferase: pta_1 (INE88_01515).
Acetate <=> Acetyl-CoA. ATP + Acetate + CoA <=> AMP + Diphosphate + Acetyl-CoA (R00235, EC 6.2.1.1). Catalysed by acetyl-CoA synthetase: acsA (INE88_01398).
(2R)-3-Sulfolactate => 3-Sulfopyruvate. (2R)-3-Sulfolactate + NAD+ <=> 3-Sulfopyruvate + NADH + H+ (R07136, EC 1.1.1.37). Catalysed by malate dehydrogenase: mdh_1, mdh_2.
D-Fructose 1,6-bisphosphate => D-Fructose 6-phosphate. D-Fructose 1,6-bisphosphate + H2O <=> D-Fructose 6-phosphate + Orthophosphate (R00762, EC 3.1.3.11). Catalysed by fructose-1,6-bisphosphatase III: fbp (INE88_03399).
L-Serine => 5,10-Methylenetetrahydromethanopterin. L-Serine + 5,6,7,8-Tetrahydromethanopterin <=> 5,10-Methylenetetrahydromethanopterin + Glycine + H2O (R09099, EC 2.1.2.1). Catalysed by glycine hydroxymethyltransferase: glyA.
2-Phospho-D-glycerate <=> 3-Phospho-D-glycerate (R01518, EC 5.4.2.11, 5.4.2.12). Catalysed by 2,3-bisphosphoglycerate-dependent phosphoglycerate mutase: gpmA (INE88_01034); 2,3-bisphosphoglycerate-independent phosphoglycerate mutase: gpmI (INE88_01627); 2,3-bisphosphoglycerate-independent phosphoglycerate mutase: INE88_02214.

Modules complete in this genome
Serine biosynthesis, glycerate-3P => serine (M00020)
